Pyridoxal 5'-phosphate salvage pathway

Organism: Beta vulgaris
Source: Plant Reactome R-BVU-1119534; GO: pyridoxal 5'-phosphate salvage (GO:0009443)

Inferred computationally, by protein orthology, from the curated rice pathway; names of forms and residue numbers follow that pathway's proteins.

Part of: Cofactor biosyntheses

Steps, following the curated links (steps without a link are placed after those that make their inputs):

Step 1. ATP+pyridoxamine->ADP+pyridoxamine 5'-phosphate
Inputs: ATP + PXA
Outputs: PXAP + ADP
Takes place in: cytosol
Catalyst: LOC104906695, pyridoxal kinase activity (EC 2.7.1.35)
Where:
  PXA = pyridoxamine
  PXAP = pyridoxamine 5'-phosphate
Leads to: step 2

Step 2. Pyridoxamine-phosphate oxidase
Inputs: PXAP + H2O + O2
Outputs: H2O2 + NH3 + PXLP
Takes place in: cytosol
Catalyst: pyridoxal 5'-phosphate synthase, pyridoxamine phosphate oxidase activity (EC 1.4.3.5)
Where:
  PXLP = pyridoxal 5'-phosphate(2-)
  pyridoxal 5'-phosphate synthase = any of LOC104907968, LOC104908647, LOC104891446

Step 3. pyridoxal 5'-phosphate synthase
Inputs: PDXP + O2
Outputs: H2O2 + PXLP
Takes place in: cytosol
Catalyst: pyridoxal 5'-phosphate synthase, pyridoxamine phosphate oxidase activity (EC 1.4.3.5)
Where:
  PDXP = pyridoxine 5'-phosphate

Step 4. Pyridoxal kinase
Inputs: ATP + PXL
Outputs: ADP + PXLP
Takes place in: cytosol
Catalyst: LOC104906695, pyridoxal kinase activity (EC 2.7.1.35)
Where:
  PXL = pyridoxal

Participating genes (4): LOC104891446, LOC104906695, LOC104907968, LOC104908647